AMP biosynthesis via salvage pathway in Aquella oligotrophica

Class: Purine metabolism. Proteins placed by automatic annotation (unreviewed entries).

Sub-pathway: AMP from ADP
Step 1 of 1: adenylate kinase (EC 2.7.4.3). Genes: adk (CUN60_09885, A0A2I7N9Q1)
  AMP + ATP = 2 ADP [RHEA:12973]

Sub-pathway: AMP from adenine
Step 1 of 1: adenine phosphoribosyltransferase (EC 2.4.2.7). Genes: apt (CUN60_07680, A0A2I7N6W4)
  AMP + diphosphate = 5-phospho-alpha-D-ribose 1-diphosphate + adenine [RHEA:16609]
